Glycerophospholipid metabolism in Barnesiella intestinihominis ERR2221140 (part 2 of 2)
Subsystem of AGORA2 Barnesiella intestinihominis ERR2221140, a genome-scale metabolic model of Barnesiella intestinihominis ERR2221140, version 2.01. It holds 147 reactions and 15 genes.

- CTP + proton + 1,2-dihexadec-9-enoyl-sn-glycerol 3-phosphate => CDP-1,2-dihexadec-9-enoylglycerol + Diphosphate in the cytosol. CDP-diacylglycerol synthetase (n-C16:1) (EC 2.7.7.41), encoded by ERR2221140.contigs.RAST.CDS.246.
- CDP-1,2-dihexadec-9-enoylglycerol + L-serine => CMP + proton + phosphatidylserine (dihexadec-9-enoyl, n-C16:1) in the cytosol. Phosphatidylserine syntase (n-C16:1) (EC 2.7.8.8), encoded by ERR2221140.contigs.RAST.CDS.799.
- proton + phosphatidylserine (dihexadec-9-enoyl, n-C16:1) => Carbon dioxide + phosphatidylethanolamine (dihexadec-9enoyl, n-C16:1) in the cytosol. Phosphatidylserine decarboxylase (n-C16:1) (EC 4.1.1.65), encoded by ERR2221140.contigs.RAST.CDS.800.
- 1-octadec-11-enoyl-sn-glycerol 3-phosphate + cis-octadec-11-enoyl-[acyl-carrier protein] (n-C18:1) => acyl carrier protein + 1,2-dioctadec-11-enoyl-sn-glycerol 3-phosphate in the cytosol. 1-octadec-7-enoyl-sn-glycerol 3-phosphate O-acyltransferase (n-C18:1) (EC 2.3.1.51), encoded by ERR2221140.contigs.RAST.CDS.2815.
- CTP + proton + 1,2-dioctadec-11-enoyl-sn-glycerol 3-phosphate => CDP-1,2-dioctadec-11-enoylglycerol + Diphosphate in the cytosol. CDP-diacylglycerol synthetase (n-C18:1) (EC 2.7.7.41), encoded by ERR2221140.contigs.RAST.CDS.246.
- CDP-1,2-dioctadec-11-enoylglycerol + L-serine => CMP + proton + phosphatidylserine (dioctadec-11-enoyl, n-C18:1) in the cytosol. Phosphatidylserine syntase (n-C18:1) (EC 2.7.8.8), encoded by ERR2221140.contigs.RAST.CDS.799.
- proton + phosphatidylserine (dioctadec-11-enoyl, n-C18:1) => Carbon dioxide + phosphatidylethanolamine (dioctadec-11-enoyl, n-C18:1) in the cytosol. Phosphatidylserine decarboxylase (n-C18:1) (EC 4.1.1.65), encoded by ERR2221140.contigs.RAST.CDS.800.
- 1,2-Diacyl-sn-glycerol (didodecanoyl, n-C12:0) + ATP => ADP + proton + 1,2-didodecanoyl-sn-glycerol 3-phosphate in the cytosol. diacylglycerol kinase (n-C12:0) (EC 2.7.1.107), encoded by ERR2221140.contigs.RAST.CDS.2347.
- CTP + proton + 1,2-didodecanoyl-sn-glycerol 3-phosphate => CDP-1,2-didodecanoylglycerol + Diphosphate in the cytosol. CDP-diacylglycerol synthetase (n-C12:0) (EC 2.7.7.41), encoded by ERR2221140.contigs.RAST.CDS.246.
- CDP-1,2-didodecanoylglycerol + L-serine => CMP + proton + phosphatidylserine (didodecanoyl, n-C12:0) in the cytosol. Phosphatidylserine syntase (n-C12:0) (EC 2.7.8.8), encoded by ERR2221140.contigs.RAST.CDS.799.
- proton + phosphatidylserine (didodecanoyl, n-C12:0) => Carbon dioxide + phosphatidylethanolamine (didodecanoyl, n-C12:0) in the cytosol. Phosphatidylserine decarboxylase (n-C12:0) (EC 4.1.1.65), encoded by ERR2221140.contigs.RAST.CDS.800.
- 1,2-Diacyl-sn-glycerol (ditetradecanoyl, n-C14:0) + ATP => ADP + proton + 1,2-ditetradecanoyl-sn-glycerol 3-phosphate in the cytosol. diacylglycerol kinase (n-C14:0) (EC 2.7.1.107), encoded by ERR2221140.contigs.RAST.CDS.2347.
- 1,2-Diacyl-sn-glycerol (ditetradec-7-enoyl, n-C14:1) + ATP => ADP + proton + 1,2-ditetradec-7-enoyl-sn-glycerol 3-phosphate in the cytosol. diacylglycerol kinase (n-C14:1) (EC 2.7.1.107), encoded by ERR2221140.contigs.RAST.CDS.2347.
- 1,2-Diacyl-sn-glycerol (dihexadecanoyl, n-C16:0) + ATP => ADP + proton + 1,2-dihexadecanoyl-sn-glycerol 3-phosphate in the cytosol. diacylglycerol kinase (n-C16:0) (EC 2.7.1.107), encoded by ERR2221140.contigs.RAST.CDS.2347.
- 1,2-Diacyl-sn-glycerol (dihexadec-9-enoyl, n-C16:1) + ATP => ADP + proton + 1,2-dihexadec-9-enoyl-sn-glycerol 3-phosphate in the cytosol. diacylglycerol kinase (n-C16:1) (EC 2.7.1.107), encoded by ERR2221140.contigs.RAST.CDS.2347.
- 1,2-Diacyl-sn-glycerol (dioctadecanoyl, n-C18:0) + ATP => ADP + proton + 1,2-dioctadecanoyl-sn-glycerol 3-phosphate in the cytosol. diacylglycerol kinase (n-C18:0) (EC 2.7.1.107), encoded by ERR2221140.contigs.RAST.CDS.2347.
- 1,2-Diacyl-sn-glycerol (dioctadec-11-enoyl, n-C18:1) + ATP => ADP + proton + 1,2-dioctadec-11-enoyl-sn-glycerol 3-phosphate in the cytosol. diacylglycerol kinase (n-C18:1) (EC 2.7.1.107), encoded by ERR2221140.contigs.RAST.CDS.2347.
- sn-Glycero-3-phosphocholine + Water => Choline + Glycerol 3-phosphate + proton in the cytosol. Glycerophosphodiester Phosphodiesterase (Glycerophosphocholine) (EC 3.1.4.2, 3.1.4.46), encoded by ERR2221140.contigs.RAST.CDS.830 or ERR2221140.contigs.RAST.CDS.2710 or ERR2221140.contigs.RAST.CDS.2284.
- Dodecanoyl-ACP (n-C12:0ACP) + Glycerol 3-phosphate => 1-acyl-sn-glycerol 3-phosphate(2-) + acyl carrier protein in the cytosol. glycerol-3-phosphate acyltransferase (C12:0) (EC 2.3.1.15), no gene assigned.
- 1-acyl-sn-glycerol 3-phosphate(2-) + Dodecanoyl-ACP (n-C12:0ACP) => acyl carrier protein + 1,2-didodecanoyl-sn-glycerol 3-phosphate in the cytosol. 1-tetradecanoyl-sn-glycerol 3-phosphate O-acyltransferase (n-C12:0) (EC 2.3.1.51), encoded by ERR2221140.contigs.RAST.CDS.2815.
- 1-acyl-sn-glycerol 3-phosphate(2-) + Water => laurate + Glycerol 3-phosphate + proton in the cytosol. Lysophospholipase L1 (2-acylglycerophosphotidate, n-C12:0) (EC 3.1.1.5), encoded by ERR2221140.contigs.RAST.CDS.1020.
- Glycerol 3-phosphate + Octadecanoyl-ACP (n-C18:0ACP) => 1-octadecanoyl-sn-glycerol 3-phosphate + acyl carrier protein in the cytosol. glycerol-3-phosphate acyltransferase (C18:0) (EC 2.3.1.15), no gene assigned.
- 1-octadecanoyl-sn-glycerol 3-phosphate + Octadecanoyl-ACP (n-C18:0ACP) => acyl carrier protein + 1,2-dioctadecanoyl-sn-glycerol 3-phosphate in the cytosol. 1-octadecanoyl-sn-glycerol 3-phosphate O-acyltransferase (n-C18:0) (EC 2.3.1.51), encoded by ERR2221140.contigs.RAST.CDS.2815.
- 1-octadecanoyl-sn-glycerol 3-phosphate + Water => Glycerol 3-phosphate + proton + octadecanoate (n-C18:0) in the cytosol. Lysophospholipase L1 (2-acylglycerophosphotidate, n-C18:0) (EC 3.1.1.5), encoded by ERR2221140.contigs.RAST.CDS.1020.
- Glycerol 3-phosphate + Nicotinamide adenine dinucleotide <=> Dihydroxyacetone phosphate + proton + Nicotinamide adenine dinucleotide - reduced in the cytosol. Glycerol-3-Phosphate Dehydrogenase (NAD) (EC 1.1.1.94), encoded by ERR2221140.contigs.RAST.CDS.1111.
- Dihydroxyacetone phosphate + Water => glycerone + hydrogenphosphate in the cytosol. Alkaline Phosphatase (EC 3.1.3.1), encoded by ERR2221140.contigs.RAST.CDS.1606 or ERR2221140.contigs.RAST.CDS.2610 or ERR2221140.contigs.RAST.CDS.2493.
- Glycerol 3-phosphate + Nicotinamide adenine dinucleotide phosphate => Dihydroxyacetone phosphate + proton + Nicotinamide adenine dinucleotide phosphate - reduced in the cytosol. glycerol-3-phosphate dehydrogenase (NADP) (EC 1.1.1.94), encoded by ERR2221140.contigs.RAST.CDS.1111.
- 1,2-Dianteisoheptadecanoyl-sn-glycerol + ATP => ADP + proton + 1,2-dianteisoheptadecanoyl-sn-glycerol 3-phosphate (14-methyl-hexadecanoyl, anteiso-C17) in the cytosol. anteisoheptadecanoyl-Diacylglycerol kinase (EC 2.7.1.107), encoded by ERR2221140.contigs.RAST.CDS.2347.
- 1,2-Dianteisopentadecanoyl-sn-glycerol + ATP => ADP + proton + 1,2-dianteisopentadecanoyl-sn-glycerol 3-phosphate (12-methyl-tetradecanoyl, anteiso-C15) in the cytosol. anteisopentadecanoyl-Diacylglycerol kinase (EC 2.7.1.107), encoded by ERR2221140.contigs.RAST.CDS.2347.
- 1,2-Diisoheptadecanoyl-sn-glycerol + ATP => ADP + proton + 1,2-diisoheptadecanoyl-sn-glycerol 3-phosphate (15-methyl-hexadecanoyl, iso-C17) in the cytosol. isoheptadecanoyl-Diacylglycerol kinase (EC 2.7.1.107), encoded by ERR2221140.contigs.RAST.CDS.2347.
- 1,2-Diisohexadecanoyl-sn-glycerol + ATP => ADP + proton + 1,2-diisohexadecanoyl-sn-glycerol 3-phosphate (14-methyl-pentadecanoyl, iso-C16) in the cytosol. isohexadecanoyl-Diacylglycerol kinase (EC 2.7.1.107), encoded by ERR2221140.contigs.RAST.CDS.2347.
- 1,2-Diisopentadecanoyl-sn-glycerol + ATP => ADP + proton + 1,2-diisopentadecanoyl-sn-glycerol 3-phosphate (13-methyl-tetradecanoyl, iso-C15) in the cytosol. isopentadecanoyl-Diacylglycerol kinase (EC 2.7.1.107), encoded by ERR2221140.contigs.RAST.CDS.2347.
- 1,2-Diisotetradecanoyl-sn-glycerol + ATP => ADP + proton + 1,2-diisotetradecanoyl-sn-glycerol 3-phosphate (12-methyl-tridecanoyl, iso-C14) in the cytosol. isotetradecanoyl-Diacylglycerol kinase (EC 2.7.1.107), encoded by ERR2221140.contigs.RAST.CDS.2347.
- 1-tetradecanoyl-sn-glycerol 3-phosphate + Water => Glycerol 3-phosphate + proton + tetradecanoate (n-C14:0) in the cytosol. Lysophospholipase L1 (2-acylglycerophosphotidate, n-C14:0) (EC 3.1.1.5), encoded by ERR2221140.contigs.RAST.CDS.1020.
- 1-tetradec-7-enoyl-sn-glycerol 3-phosphate + Water => Glycerol 3-phosphate + proton + tetradecenoate (n-C14:1) in the cytosol. Lysophospholipase L1 (2-acylglycerophosphotidate, n-C14:1) (EC 3.1.1.5), encoded by ERR2221140.contigs.RAST.CDS.1020.
- 1-hexadecanoyl-sn-glycerol 3-phosphate + Water => Glycerol 3-phosphate + proton + Hexadecanoate (n-C16:0) in the cytosol. Lysophospholipase L1 (2-acylglycerophosphotidate, n-C16:0) (EC 3.1.1.5), encoded by ERR2221140.contigs.RAST.CDS.1020.
- 1-hexadec-9-enoyl-sn-glycerol 3-phosphate + Water => Glycerol 3-phosphate + proton + Hexadecenoate (n-C16:1) in the cytosol. Lysophospholipase L1 (2-acylglycerophosphotidate, n-C16:1) (EC 3.1.1.5), encoded by ERR2221140.contigs.RAST.CDS.1020.
- 1-octadec-11-enoyl-sn-glycerol 3-phosphate + Water => Glycerol 3-phosphate + proton + octadecenoate (n-C18:1) in the cytosol. Lysophospholipase L1 (2-acylglycerophosphotidate, n-C18:1) (EC 3.1.1.5), encoded by ERR2221140.contigs.RAST.CDS.1020.
- 1-Acyl-sn-glycero-3-phosphoethanolamine (n-C12:0) + Water => laurate + sn-Glycero-3-phosphoethanolamine + proton in the cytosol. Lysophospholipase L1 (2-acylglycerophosphoethanolamine, n-C12:0) (EC 3.1.1.5), encoded by ERR2221140.contigs.RAST.CDS.1020.
- sn-Glycero-3-phosphoethanolamine + Water => Ethanolamine + Glycerol 3-phosphate + proton in the cytosol. Glycerophosphodiester phosphodiesterase (Glycerophosphoethanolamine) (EC 3.1.4.46), encoded by ERR2221140.contigs.RAST.CDS.830 or ERR2221140.contigs.RAST.CDS.2710 or ERR2221140.contigs.RAST.CDS.2284.
- 1-Acyl-sn-glycero-3-phosphoethanolamine (n-C14:0) + Water => sn-Glycero-3-phosphoethanolamine + proton + tetradecanoate (n-C14:0) in the cytosol. Lysophospholipase L1 (2-acylglycerophosphoethanolamine, n-C14:0) (EC 3.1.1.5), encoded by ERR2221140.contigs.RAST.CDS.1020.
- 1-Acyl-sn-glycero-3-phosphoethanolamine (n-C14:1) + Water => sn-Glycero-3-phosphoethanolamine + proton + tetradecenoate (n-C14:1) in the cytosol. Lysophospholipase L1 (2-acylglycerophosphoethanolamine, n-C14:1) (EC 3.1.1.5), encoded by ERR2221140.contigs.RAST.CDS.1020.
- 1-Acyl-sn-glycero-3-phosphoethanolamine (n-C16:0) + Water => sn-Glycero-3-phosphoethanolamine + proton + Hexadecanoate (n-C16:0) in the cytosol. Lysophospholipase L1 (2-acylglycerophosphoethanolamine, n-C16:0) (EC 3.1.1.5), encoded by ERR2221140.contigs.RAST.CDS.1020.
- 1-Acyl-sn-glycero-3-phosphoethanolamine (n-C16:1) + Water => sn-Glycero-3-phosphoethanolamine + proton + Hexadecenoate (n-C16:1) in the cytosol. Lysophospholipase L1 (2-acylglycerophosphoethanolamine, n-C16:1) (EC 3.1.1.5), encoded by ERR2221140.contigs.RAST.CDS.1020.
- 1-Acyl-sn-glycero-3-phosphoethanolamine (n-C18:0) + Water => sn-Glycero-3-phosphoethanolamine + proton + octadecanoate (n-C18:0) in the cytosol. Lysophospholipase L1 (2-acylglycerophosphoethanolamine, n-C18:0) (EC 3.1.1.5), encoded by ERR2221140.contigs.RAST.CDS.1020.
- 1-Acyl-sn-glycero-3-phosphoethanolamine (n-C18:1) + Water => sn-Glycero-3-phosphoethanolamine + proton + octadecenoate (n-C18:1) in the cytosol. Lysophospholipase L1 (2-acylglycerophosphoethanolamine, n-C18:1) (EC 3.1.1.5), encoded by ERR2221140.contigs.RAST.CDS.1020.
- 1-Acyl-sn-glycero-3-phosphoglycerol (n-C12:0) + Water => laurate + Glycerophosphoglycerol + proton in the cytosol. Lysophospholipase L1 (2-acylglycerophosphoglycerol, n-C12:0) (EC 3.1.1.5), encoded by ERR2221140.contigs.RAST.CDS.1020.
- Glycerophosphoglycerol + Water => Glycerol 3-phosphate + Glycerol + proton in the cytosol. Glycerophosphodiester phosphodiesterase (Glycerophosphoglycerol) (EC 3.1.4.46), encoded by ERR2221140.contigs.RAST.CDS.2710 or ERR2221140.contigs.RAST.CDS.2284 or ERR2221140.contigs.RAST.CDS.830.
- 1-Acyl-sn-glycero-3-phosphoglycerol (n-C14:0) + Water => Glycerophosphoglycerol + proton + tetradecanoate (n-C14:0) in the cytosol. Lysophospholipase L1 (2-acylglycerophosphoglycerol, n-C14:0) (EC 3.1.1.5), encoded by ERR2221140.contigs.RAST.CDS.1020.
- 1-Acyl-sn-glycero-3-phosphoglycerol (n-C14:1) + Water => Glycerophosphoglycerol + proton + tetradecenoate (n-C14:1) in the cytosol. Lysophospholipase L1 (2-acylglycerophosphoglycerol, n-C14:1) (EC 3.1.1.5), encoded by ERR2221140.contigs.RAST.CDS.1020.
- 1-Acyl-sn-glycero-3-phosphoglycerol (n-C16:0) + Water => Glycerophosphoglycerol + proton + Hexadecanoate (n-C16:0) in the cytosol. Lysophospholipase L1 (2-acylglycerophosphoglycerol, n-C16:0) (EC 3.1.1.5), encoded by ERR2221140.contigs.RAST.CDS.1020.
- 1-Acyl-sn-glycero-3-phosphoglycerol (n-C16:1) + Water => Glycerophosphoglycerol + proton + Hexadecenoate (n-C16:1) in the cytosol. Lysophospholipase L1 (2-acylglycerophosphoglycerol, n-C16:1) (EC 3.1.1.5), encoded by ERR2221140.contigs.RAST.CDS.1020.
- 1-Acyl-sn-glycero-3-phosphoglycerol (n-C18:0) + Water => Glycerophosphoglycerol + proton + octadecanoate (n-C18:0) in the cytosol. Lysophospholipase L1 (2-acylglycerophosphoglycerol, n-C18:0) (EC 3.1.1.5), encoded by ERR2221140.contigs.RAST.CDS.1020.
- 1-Acyl-sn-glycero-3-phosphoglycerol (n-C18:1) + Water => Glycerophosphoglycerol + proton + octadecenoate (n-C18:1) in the cytosol. Lysophospholipase L1 (2-acylglycerophosphoglycerol, n-C18:1) (EC 3.1.1.5), encoded by ERR2221140.contigs.RAST.CDS.1020.
- 2-dodecanoyl-sn-glycerol 3-phosphate + Water => laurate + Glycerol 3-phosphate + 2 proton in the cytosol. Lysophospholipase L2 (2-acylglycerophosphotidate, n-C12:0) (EC 3.1.1.5), encoded by ERR2221140.contigs.RAST.CDS.1020.
- 2-tetradecanoyl-sn-glycerol 3-phosphate + Water => Glycerol 3-phosphate + 2 proton + tetradecanoate (n-C14:0) in the cytosol. Lysophospholipase L2 (2-acylglycerophosphotidate, n-C14:0) (EC 3.1.1.5), encoded by ERR2221140.contigs.RAST.CDS.1020.
- 2-tetradec-7-enoyl-sn-glycerol 3-phosphate + Water => Glycerol 3-phosphate + 2 proton + tetradecenoate (n-C14:1) in the cytosol. Lysophospholipase L2 (2-acylglycerophosphotidate, n-C14:1) (EC 3.1.1.5), encoded by ERR2221140.contigs.RAST.CDS.1020.
- 2-hexadecanoyl-sn-glycerol 3-phosphate + Water => Glycerol 3-phosphate + 2 proton + Hexadecanoate (n-C16:0) in the cytosol. Lysophospholipase L2 (2-acylglycerophosphotidate, n-C16:0) (EC 3.1.1.5), encoded by ERR2221140.contigs.RAST.CDS.1020.
- 2-hexadec-9-enoyl-sn-glycerol 3-phosphate + Water => Glycerol 3-phosphate + 2 proton + Hexadecenoate (n-C16:1) in the cytosol. Lysophospholipase L2 (2-acylglycerophosphotidate, n-C16:1) (EC 3.1.1.5), encoded by ERR2221140.contigs.RAST.CDS.1020.
- 2-octadecanoyl-sn-glycerol 3-phosphate + Water => Glycerol 3-phosphate + 2 proton + octadecanoate (n-C18:0) in the cytosol. Lysophospholipase L2 (2-acylglycerophosphotidate, n-C18:0) (EC 3.1.1.5), encoded by ERR2221140.contigs.RAST.CDS.1020.
- 2-octadec-11-enoyl-sn-glycerol 3-phosphate + Water => Glycerol 3-phosphate + 2 proton + octadecenoate (n-C18:1) in the cytosol. Lysophospholipase L2 (2-acylglycerophosphotidate, n-C18:1) (EC 3.1.1.5), encoded by ERR2221140.contigs.RAST.CDS.1020.
- 2-Acyl-sn-glycero-3-phosphoethanolamine (n-C12:0) + Water => laurate + sn-Glycero-3-phosphoethanolamine + proton in the cytosol. Lysophospholipase L2 (2-acylglycerophosphoethanolamine, n-C12:0) (EC 3.1.1.5), encoded by ERR2221140.contigs.RAST.CDS.1020.
- 2-Acyl-sn-glycero-3-phosphoethanolamine (n-C14:0) + Water => sn-Glycero-3-phosphoethanolamine + proton + tetradecanoate (n-C14:0) in the cytosol. Lysophospholipase L2 (2-acylglycerophosphoethanolamine, n-C14:0) (EC 3.1.1.5), encoded by ERR2221140.contigs.RAST.CDS.1020.
- 2-Acyl-sn-glycero-3-phosphoethanolamine (n-C14:1) + Water => sn-Glycero-3-phosphoethanolamine + proton + tetradecenoate (n-C14:1) in the cytosol. Lysophospholipase L2 (2-acylglycerophosphoethanolamine, n-C14:1) (EC 3.1.1.5), encoded by ERR2221140.contigs.RAST.CDS.1020.
- 2-Acyl-sn-glycero-3-phosphoethanolamine (n-C16:0) + Water => sn-Glycero-3-phosphoethanolamine + proton + Hexadecanoate (n-C16:0) in the cytosol. Lysophospholipase L2 (2-acylglycerophosphoethanolamine, n-C16:0) (EC 3.1.1.5), encoded by ERR2221140.contigs.RAST.CDS.1020.
- 2-Acyl-sn-glycero-3-phosphoethanolamine (n-C16:1) + Water => sn-Glycero-3-phosphoethanolamine + proton + Hexadecenoate (n-C16:1) in the cytosol. Lysophospholipase L2 (2-acylglycerophosphoethanolamine, n-C16:1) (EC 3.1.1.5), encoded by ERR2221140.contigs.RAST.CDS.1020.
- 2-Acyl-sn-glycero-3-phosphoethanolamine (n-C18:0) + Water => sn-Glycero-3-phosphoethanolamine + proton + octadecanoate (n-C18:0) in the cytosol. Lysophospholipase L2 (2-acylglycerophosphoethanolamine, n-C18:0) (EC 3.1.1.5), encoded by ERR2221140.contigs.RAST.CDS.1020.
- 2-Acyl-sn-glycero-3-phosphoethanolamine (n-C18:1) + Water => sn-Glycero-3-phosphoethanolamine + proton + octadecenoate (n-C18:1) in the cytosol. Lysophospholipase L2 (2-acylglycerophosphoethanolamine, n-C18:1) (EC 3.1.1.5), encoded by ERR2221140.contigs.RAST.CDS.1020.
- 2-Acyl-sn-glycero-3-phosphoglycerol (n-C12:0) + Water => laurate + Glycerophosphoglycerol + proton in the cytosol. Lysophospholipase L2 (2-acylglycerophosphoglycerol, n-C12:0) (EC 3.1.1.5), encoded by ERR2221140.contigs.RAST.CDS.1020.
- 2-Acyl-sn-glycero-3-phosphoglycerol (n-C14:0) + Water => Glycerophosphoglycerol + proton + tetradecanoate (n-C14:0) in the cytosol. Lysophospholipase L2 (2-acylglycerophosphoglycerol, n-C14:0) (EC 3.1.1.5), encoded by ERR2221140.contigs.RAST.CDS.1020.
- 2-Acyl-sn-glycero-3-phosphoglycerol (n-C14:1) + Water => Glycerophosphoglycerol + proton + tetradecenoate (n-C14:1) in the cytosol. Lysophospholipase L2 (2-acylglycerophosphoglycerol, n-C14:1) (EC 3.1.1.5), encoded by ERR2221140.contigs.RAST.CDS.1020.
- 2-Acyl-sn-glycero-3-phosphoglycerol (n-C16:0) + Water => Glycerophosphoglycerol + proton + Hexadecanoate (n-C16:0) in the cytosol. Lysophospholipase L2 (2-acylglycerophosphoglycerol, n-C16:0) (EC 3.1.1.5), encoded by ERR2221140.contigs.RAST.CDS.1020.
- 2-Acyl-sn-glycero-3-phosphoglycerol (n-C16:1) + Water => Glycerophosphoglycerol + proton + Hexadecenoate (n-C16:1) in the cytosol. Lysophospholipase L2 (2-acylglycerophosphoglycerol, n-C16:1) (EC 3.1.1.5), encoded by ERR2221140.contigs.RAST.CDS.1020.
- 2-Acyl-sn-glycero-3-phosphoglycerol (n-C18:0) + Water => Glycerophosphoglycerol + proton + octadecanoate (n-C18:0) in the cytosol. Lysophospholipase L2 (2-acylglycerophosphoglycerol, n-C18:0) (EC 3.1.1.5), encoded by ERR2221140.contigs.RAST.CDS.1020.
- 2-Acyl-sn-glycero-3-phosphoglycerol (n-C18:1) + Water => Glycerophosphoglycerol + proton + octadecenoate (n-C18:1) in the cytosol. Lysophospholipase L2 (2-acylglycerophosphoglycerol, n-C18:1) (EC 3.1.1.5), encoded by ERR2221140.contigs.RAST.CDS.1020.